Pathway: Sulfur relay system - Roseburia intestinalis XB6B4
KEGG pathway rix04122
Organism: Roseburia intestinalis XB6B4 (Prokaryotes > Bacteria > Clostridia > Roseburia)
The steps and any description are KEGG's general ones. This genome's genes are matched to them by orthology.
Class: Genetic Information Processing > Folding, sorting and degradation

[Interactions and regulation (reference wiring, genes placed by orthology)]
* RO1_07430 [iscS]/RO1_42280 [iscS] activates RO1_23050 [thiI].

[Genes]
* RO1_07430: Cysteine sulfinate desulfinase/cysteine desulfurase and related enzymes [K04487; EC 2.8.1.7]
* RO1_42280: cysteine desulfurase NifS [K04487; EC 2.8.1.7]
* RO1_22380: tRNA (5-methylaminomethyl-2-thiouridylate)-methyltransferase [K00566; EC 2.8.1.13]
* RO1_42580: molybdenum cofactor biosynthesis protein A, bacterial [K03639; EC 4.1.99.22]
* RO1_42500: GTP cyclohydrolase subunit MoaC [K03637; EC 4.6.1.17]
* RO1_42510: molybdopterin adenylyltransferase [K03831; EC 2.7.7.75]
* RO1_23050: thiazole biosynthesis/tRNA modification protein ThiI [K03151; EC 2.8.1.4]
* RO1_12640: sulfur carrier protein ThiS [K03154]
* RO1_41730: thiamine biosynthesis protein ThiS [K03154]
* RO1_41750: Predicted metal-dependent protease of the PAD1/JAB1 superfamily [K21140; EC 3.13.1.6]
